Hydrogen sulfide biosynthesis in Streptomyces candidus

Class: Sulfur metabolism. Proteins placed by automatic annotation (unreviewed entries).

Sub-pathway: sulfite from sulfate
Step 1 of 3: sulfate adenylyltransferase (EC 2.7.7.4). Genes: cysD (HNQ79_006276, A0A7X0HLA0)
  sulfate + ATP + H(+) = adenosine 5'-phosphosulfate + diphosphate [RHEA:18133]
Step 2 of 3: adenylyl-sulfate kinase (EC 2.7.1.25). Genes: cysC (HNQ79_000900, A0A7X0HDU2), cysC (HNQ79_006277, A0A7X0HLA4)
  adenosine 5'-phosphosulfate + ATP = 3'-phosphoadenylyl sulfate + ADP + H(+) [RHEA:24152]
